A KEGG organism pathway
Organism: Anoxybacillus sp. PDR2 (Prokaryotes > Bacteria > Bacilli > Anoxybacillus)
Projected from a reference pathway through KEGG orthologs, so not all of it need apply to this organism.

Reaction sequence 1:
1) Pyruvate => (S)-2-Acetolactate. (S)-2-Acetolactate + CO2 <=> 2 Pyruvate (R00226, EC 2.2.1.6). Catalysed by acetolactate synthase I/II/III large subunit: ilvB (GRQ40_14150); acetolactate synthase I/III small subunit: ilvN (GRQ40_14145).
2) (S)-2-Acetolactate <=> 3-Hydroxy-3-methyl-2-oxobutanoic acid (R05071, EC 1.1.1.86). Catalysed by ketol-acid reductoisomerase: ilvC (GRQ40_14140).
3) 3-Hydroxy-3-methyl-2-oxobutanoic acid <=> (R)-2,3-Dihydroxy-3-methylbutanoate. (R)-2,3-Dihydroxy-3-methylbutanoate + NADP+ <=> 3-Hydroxy-3-methyl-2-oxobutanoic acid + NADPH + H+ (R04440, EC 1.1.1.86). Catalysed by ketol-acid reductoisomerase: ilvC.
- Alternative to steps 2-3: (S)-2-Acetolactate => (R)-2,3-Dihydroxy-3-methylbutanoate. (R)-2,3-Dihydroxy-3-methylbutanoate + NADP+ <=> (S)-2-Acetolactate + NADPH + H+ (R04439, EC 1.1.1.86). Catalysed by ketol-acid reductoisomerase: ilvC.
4) (R)-2,3-Dihydroxy-3-methylbutanoate => 3-Methyl-2-oxobutanoic acid. (R)-2,3-Dihydroxy-3-methylbutanoate <=> 3-Methyl-2-oxobutanoic acid + H2O (R04441, EC 4.2.1.9). Catalysed by dihydroxy-acid dehydratase: ilvD (GRQ40_10735).
5) 3-Methyl-2-oxobutanoic acid => L-Valine. L-Valine + 2-Oxoglutarate <=> 3-Methyl-2-oxobutanoic acid + L-Glutamate (R01214, EC 2.6.1.42). Catalysed by branched-chain amino acid aminotransferase: ilvE (GRQ40_14155).
6) New starting compound: 2-Oxobutanoate => (S)-2-Aceto-2-hydroxybutanoate. Pyruvate + 2-Oxobutanoate <=> (S)-2-Aceto-2-hydroxybutanoate + CO2 (R08648, EC 2.2.1.6). Catalysed by acetolactate synthase I/II/III large subunit: ilvB; acetolactate synthase I/III small subunit: ilvN.
7) (S)-2-Aceto-2-hydroxybutanoate <=> (R)-3-Hydroxy-3-methyl-2-oxopentanoate (R05069, EC 1.1.1.86). Catalysed by ketol-acid reductoisomerase: ilvC.
8) (R)-3-Hydroxy-3-methyl-2-oxopentanoate <=> (R)-2,3-Dihydroxy-3-methylpentanoate. (R)-2,3-Dihydroxy-3-methylpentanoate + NADP+ <=> (R)-3-Hydroxy-3-methyl-2-oxopentanoate + NADPH + H+ (R05068, EC 1.1.1.86). Catalysed by ketol-acid reductoisomerase: ilvC.
9) (R)-2,3-Dihydroxy-3-methylpentanoate => (S)-3-Methyl-2-oxopentanoic acid. (R)-2,3-Dihydroxy-3-methylpentanoate <=> (S)-3-Methyl-2-oxopentanoic acid + H2O (R05070, EC 4.2.1.9). Catalysed by dihydroxy-acid dehydratase: ilvD.
10) (S)-3-Methyl-2-oxopentanoic acid => L-Isoleucine. L-Isoleucine + 2-Oxoglutarate <=> (S)-3-Methyl-2-oxopentanoic acid + L-Glutamate (R02199, EC 2.6.1.42). Catalysed by branched-chain amino acid aminotransferase: ilvE.

Reaction sequence 2:
1) 3-Methyl-2-oxobutanoic acid + Acetyl-CoA => alpha-Isopropylmalate. alpha-Isopropylmalate + CoA <=> Acetyl-CoA + 3-Methyl-2-oxobutanoic acid + H2O (R01213, EC 2.3.3.13). Catalysed by 2-isopropylmalate synthase: GRQ40_14135.
2) alpha-Isopropylmalate <=> (2R,3S)-3-Isopropylmalate. alpha-Isopropylmalate <=> 2-Isopropylmaleate + H2O (R03968, EC 4.2.1.33). Catalysed by 3-isopropylmalate/(R)-2-methylmalate dehydratase large subunit: leuC (GRQ40_14125); 3-isopropylmalate/(R)-2-methylmalate dehydratase small subunit: leuD (GRQ40_14120). Then: (2R,3S)-3-Isopropylmalate <=> 2-Isopropylmaleate + H2O (R04001, EC 4.2.1.33). Catalysed by 3-isopropylmalate/(R)-2-methylmalate dehydratase large subunit: leuC; 3-isopropylmalate/(R)-2-methylmalate dehydratase small subunit: leuD.
3) (2R,3S)-3-Isopropylmalate => 4-Methyl-2-oxopentanoate. (2R,3S)-3-Isopropylmalate + NAD+ <=> (2S)-2-Isopropyl-3-oxosuccinate + NADH + H+ (R04426, EC 1.1.1.85). Catalysed by 3-isopropylmalate dehydrogenase: leuB (GRQ40_14130). Then: 4-Methyl-2-oxopentanoate + CO2 <=> (2S)-2-Isopropyl-3-oxosuccinate (R01652). Non-enzymatic.

Reaction sequence 3 (genes listed for only part of it):
1) Pyruvate => (R)-2-Methylmalate. Reaction R07399. No gene is listed for this step.
2) (R)-2-Methylmalate => 2-Methylmaleate. (R)-2-Methylmalate <=> 2-Methylmaleate + H2O (R03896, EC 4.2.1.35). Catalysed by 3-isopropylmalate/(R)-2-methylmalate dehydratase large subunit: leuC; 3-isopropylmalate/(R)-2-methylmalate dehydratase small subunit: leuD.
3) 2-Methylmaleate => D-erythro-3-Methylmalate. 2-Methylmaleate + H2O <=> D-erythro-3-Methylmalate (R03898, EC 4.2.1.35). Catalysed by 3-isopropylmalate/(R)-2-methylmalate dehydratase large subunit: leuC; 3-isopropylmalate/(R)-2-methylmalate dehydratase small subunit: leuD.
4) D-erythro-3-Methylmalate => 2-Oxobutanoate. 2-Oxobutanoate + CO2 + NADH + H+ <=> D-erythro-3-Methylmalate + NAD+ (R00994, EC 1.1.1.85). Catalysed by 3-isopropylmalate dehydrogenase: leuB.

Further reactions:
- L-Threonine => 2-Oxobutanoate. L-Threonine <=> 2-Oxobutanoate + Ammonia (R00996, EC 4.3.1.19). Catalysed by threonine dehydratase: ilvA (GRQ40_08410), GRQ40_09760.
- 3-Methyl-2-oxobutanoic acid => L-Valine. L-Valine + H2O + NAD+ <=> 3-Methyl-2-oxobutanoic acid + Ammonia + NADH + H+ (R01434, EC 1.4.1.9). Catalysed by leucine dehydrogenase: GRQ40_12565.
- (S)-3-Methyl-2-oxopentanoic acid => L-Isoleucine. L-Isoleucine + NAD+ + H2O <=> (S)-3-Methyl-2-oxopentanoic acid + Ammonia + NADH + H+ (R02196, EC 1.4.1.9). Catalysed by leucine dehydrogenase: GRQ40_12565.
- L-Leucine <=> 4-Methyl-2-oxopentanoate. L-Leucine + H2O + NAD+ <=> 4-Methyl-2-oxopentanoate + Ammonia + NADH + H+ (R01088, EC 1.4.1.9). Catalysed by leucine dehydrogenase: GRQ40_12565.
- L-Leucine <=> 4-Methyl-2-oxopentanoate. L-Leucine + 2-Oxoglutarate <=> 4-Methyl-2-oxopentanoate + L-Glutamate (R01090, EC 2.6.1.42). Catalysed by branched-chain amino acid aminotransferase: ilvE.

The pathway described above: Valine, leucine and isoleucine biosynthesis - Anoxybacillus sp. PDR2
KEGG pathway and00290
Class: Metabolism > Amino acid metabolism

Modules complete in this genome:
- Valine/isoleucine biosynthesis, pyruvate => valine / 2-oxobutanoate => isoleucine (M00019)
- Isoleucine biosynthesis, threonine => 2-oxobutanoate => isoleucine (M00570)
- Leucine biosynthesis, 2-oxoisovalerate => 2-oxoisocaproate (M00432)
